One subsystem of EMBL GEMs Flavobacterium fluvii DSM 19978, a genome-scale metabolic model of Flavobacterium fluvii DSM 19978: 7 reactions and 3 genes.
The model file names no subsystems; reactions are grouped by the subsystem or pathway that their identifiers have in BiGG, VMH, KEGG or MetaCyc, so a group may be only a fragment of its pathway.

1. Dihydroxy acid dehydratase  2 3 dihydroxy 3 methylpentanoate
   (R)-2,3-Dihydroxy-3-methylpentanoate => H2O + R 2 Oxo 3 methylpentanoate  (cytosol)
   Genes: WP_073370984.1

2. Isoleucine dehydrogenase, EC 1.4.1.20, 1.4.1.9
   H2O + L-Isoleucine + NAD+ <=> H+ + NADH + Ammonium + R 2 Oxo 3 methylpentanoate  (cytosol)

3. Imidazole glycerol 3 phosphate synthase, EC 2.4.2.-, 4.1.3.-, 4.3.2.
   L-Glutamine + 5-[(5-phospho-1-deoxyribulos-1-ylamino)methylideneamino]-1-(5-phosphoribosyl)imidazole-4-carboxamide => 5-Amino-1-(5-Phospho-D-ribosyl)imidazole-4-carboxamide + D-erythro-1-(Imidazol-4-yl)glycerol 3-phosphate + L-Glutamate + 2 H+  (cytosol)
   Genes: WP_073371396.1

4. Imidazolonepropionase, EC 3.5.2, 3.5.2.7
   H2O + 4-Imidazolone-5-propanoate => N-Formimidoyl-L-glutamate  (cytosol)
   Genes: WP_073370930.1

5. Methylmalonate semialdehyde dehydrogenase  acylating
   CoA + NAD+ + S Methylmalonate semialdehyde => CO2 + NADH + Propanoyl-CoA  (cytosol)

6. 5 deoxyribos 5 ylhomocysteinase, EC 4.4.1.21
   H2O + S-Ribosyl-L-homocysteine => L-Homocysteine + D-Ribose  (cytosol)

7. O succinylhomoserine lyase  methanethiol, EC 4.2.99.9
   O-Succinyl-L-homoserine + Methanethiol => H+ + L-Methionine + Succinate  (cytosol)

Subsystem: Amino acids and related molecules